Protein homeostasis > protein quality control > ER Quality Control (ERQC) machinery > calnexin/calreticulin chaperone system > CNX-CRT cycle > lectin chaperone (CNX)
Carica papaya, MapMan bin assignment (PLAZA 5.0)

Identifier: 19.1.1.1.1.1
Parent bin: Protein homeostasis > protein quality control > ER Quality Control (ERQC) machinery > calnexin/calreticulin chaperone system > CNX-CRT cycle

Genes assigned to this bin (1):
- Cpa.g.sc13.192
